Methylerythritol phosphate pathway

Organism: Ipomoea triloba
Source: Plant Reactome R-ITR-1119464; GO: isopentenyl diphosphate biosynthetic process, methylerythritol phosphate pathway (GO:0019288)

Inferred computationally, by protein orthology, from the curated rice pathway; names of forms and residue numbers follow that pathway's proteins.

Parent pathway: Cofactor biosyntheses

Steps, following the curated links (steps without a link are placed after those that make their inputs):

Reaction 1: 1-deoxy-D-xylulose-5-phosphate synthase
Inputs: GA3P + PYR
Outputs: 1-deoxy-D-xylulose 5-phosphate + CO2
Location: plastid stroma
Enzyme or catalyst: 1-deoxy-D-xylulose-5-phosphate synthase, 1-deoxy-D-xylulose-5-phosphate synthase activity (EC 2.2.1.7)
Where:
  GA3P = D-glyceraldehyde 3-phosphate(2-)
  PYR = pyruvate
  1-deoxy-D-xylulose-5-phosphate synthase = any of Homologues of transketolase (LOC_OS05G33840.1), LOC116005486
  Homologues of transketolase (LOC_OS05G33840.1) = any of LOC116017240, LOC116010426, LOC116028371

Reaction 2: 2-C-methyl-D-erythritol-4-phosphate+NADP+->1-deoxy-D-xylulose 5-phosphate+NADPH
Inputs: 1-deoxy-D-xylulose 5-phosphate + NADPH
Outputs: 2-C-methyl-D-erythritol-4-phosphate + NADP+
Location: plastid stroma
Enzyme or catalyst: Homologues of 1-deoxy-D-xylulose 5-phosphate reductoisomerase (LOC_OS01G01710.1), 1-deoxy-D-xylulose-5-phosphate reductoisomerase activity (EC 1.1.1.267)
Where:
  2-C-methyl-D-erythritol-4-phosphate = 2-C-methyl-D-erythritol 4-(dihydrogen phosphate)
  Homologues of 1-deoxy-D-xylulose 5-phosphate reductoisomerase (LOC_OS01G01710.1) = any of LOC115997444, LOC116011106
Follows, from another pathway: 1-deoxy-D-xylulose-5-phosphate synthase (in Pyridoxal 5'-phosphate biosynthesis)
Next: step 3

Reaction 3: 2-C-methyl-D-erythritol 4-phosphate cytidylyltransferase
Inputs: 2-C-methyl-D-erythritol-4-phosphate + CTP
Outputs: 4-(cytidine 5'-diphospho)-2-C-methyl-D-erythritol + PPi
Location: plastid stroma
Enzyme or catalyst: LOC116006876, 2-C-methyl-D-erythritol 4-phosphate cytidylyltransferase activity (EC 2.7.7.60)
Where:
  4-(cytidine 5'-diphospho)-2-C-methyl-D-erythritol = 4-CDP-2-C-methyl-D-erythritol
Next: step 4

Reaction 4: 4-(cytidine 5'-diphospho)-2-C-methyl-D-erythritol kinase
Inputs: 4-(cytidine 5'-diphospho)-2-C-methyl-D-erythritol + ATP
Outputs: 2-phospho-4-(cytidine 5'-diphospho)-2-C-methyl-D-erythritol + ADP
Location: plastid stroma
Enzyme or catalyst: LOC116015164, 4-(cytidine 5'-diphospho)-2-C-methyl-D-erythritol kinase activity (EC 2.7.1.148)
Where:
  2-phospho-4-(cytidine 5'-diphospho)-2-C-methyl-D-erythritol = 4-CDP-2-C-methyl-D-erythritol 2-phosphate
Next: step 5

Reaction 5: 2-C-methyl-D-erythritol 2,4-cyclodiphosphate synthase
Inputs: 2-phospho-4-(cytidine 5'-diphospho)-2-C-methyl-D-erythritol
Outputs: 2-C-methyl-D-erythritol-2,4-cyclodiphosphate + cytidine 5'-monophosphate
Location: plastid stroma
Enzyme or catalyst: 2-C-methyl-D-erythritol 2,4-cyclodiphosphate synthase., 2-C-methyl-D-erythritol 2,4-cyclodiphosphate synthase activity (EC 4.6.1.12)
Where:
  2-C-methyl-D-erythritol-2,4-cyclodiphosphate = 2-C-methyl-D-erythritol 2,4-cyclic diphosphate
  2-C-methyl-D-erythritol 2,4-cyclodiphosphate synthase. = any of LOC115998190, LOC116006662
Next: step 6

Reaction 6: 1-hydroxy-2-methyl-2-(E)-butenyl 4-diphosphate+H2O+a protein disulfide->2-C-methyl-D-erythritol-2,4-cyclodiphosphate+a protein dithiol
Inputs: 2-C-methyl-D-erythritol-2,4-cyclodiphosphate + a protein dithiol
Outputs: 1-hydroxy-2-methyl-2-(E)-butenyl 4-diphosphate + a protein disulfide + H2O
Location: plastid stroma
Enzyme or catalyst: LOC116004422, oxidoreductase activity, acting on CH or CH2 groups, disulfide as acceptor (EC 1.17.4)
Where:
  a protein dithiol = protein dithiol
  1-hydroxy-2-methyl-2-(E)-butenyl 4-diphosphate = (2E)-4-hydroxy-3-methylbut-2-en-1-yl diphosphate
  a protein disulfide = protein disulfide

Reaction 7: 1-hydroxy-2-methyl-2-(E)-butenyl 4-diphosphate+NAD(P)H+H+->delta3-isopentenyl-PP+NAD(P)++H2O
Inputs: 1-hydroxy-2-methyl-2-(E)-butenyl 4-diphosphate + NAD(P)H + H+
Outputs: IPPP + H2O + NAD(P)+
Location: plastid stroma
Enzyme or catalyst: Homologues of 4-hydroxy-3-methylbut-2-enyl diphosphate reductase (LOC_OS03G52170.1), 4-hydroxy-3-methylbut-2-enyl diphosphate reductase activity (EC 1.17.7.4)
Where:
  NAD(P)H = any of NADH, NADPH
  IPPP = isopentenyl diphosphate(3-)
  NAD(P)+ = any of NAD+, NADP+
  Homologues of 4-hydroxy-3-methylbut-2-enyl diphosphate reductase (LOC_OS03G52170.1) = any of LOC116030381, LOC116030665
Next: step 8
Leads on, in another pathway, to: isopentenyl-diphosphate delta-isomerase (in Mevalonate pathway)

Reaction 8: Isopentenyl-diphosphate delta-isomerase
Inputs: IPPP
Outputs: DMAPP
Location: plastid stroma
Where:
  DMAPP = prenyl diphosphate
Follows, from another pathway: diphosphomevalonate decarboxylase (in Mevalonate pathway)

Reaction 9: 1-hydroxy-2-methyl-2-(E)-butenyl 4-diphosphate+NAD(P)H+H+->dimethylallyl-PP+NAD(P)++H2O
Inputs: 1-hydroxy-2-methyl-2-(E)-butenyl 4-diphosphate + NAD(P)H + H+
Outputs: DMAPP + NAD(P)+ + H2O
Location: plastid stroma
Enzyme or catalyst: Homologues of 4-hydroxy-3-methylbut-2-enyl diphosphate reductase (LOC_OS03G52170.1), 4-hydroxy-3-methylbut-2-enyl diphosphate reductase activity (EC 1.17.7.4)

Participating genes (13): LOC115997444, LOC115998190, LOC116004422, LOC116005486, LOC116006662, LOC116006876, LOC116010426, LOC116011106, LOC116015164, LOC116017240, LOC116028371, LOC116030381, LOC116030665